Siroheme biosynthesis in Denitratisoma oestradiolicum

Class: Porphyrin-containing compound metabolism. Proteins placed by automatic annotation (unreviewed entries).

Other members. Genes: DENOEST_0964 (A0A6S6XZ12)
